Organism: Finegoldia magna ATCC 29328, genome GCF_000010185.1 (Tissierellia); 2 of 37 orthologous groups of one pathway present.

- MltE, Lytic murein transglycosylase or regulatory protein (may contain LysM/invasin domain), includes type III secretion system proteins IagB/IpgF/YsaH (COG0741): FMG_RS01840 (WP_012290347.1, 213 aa)
- YopM, Type III secretion system effector YopM, contains leucine-rich repeats (COG4886): FMG_RS07875 (WP_012291140.1, 2230 aa)
Not found in this genome: FlgN (COG3418), LcrH (COG6021), LcrQ (COG6030), SctA (COG6009), SctB (COG6010), SctD (COG6011), SctE (COG5613), SctF (COG6012), SctG (COG3126), SctI (COG6013), SctJ (COG4669), SctK (COG6014), SctL (COG1317), SctN (COG1157), SctO (COG6015), SctP (COG6016), SctQ (COG1886), SctR (COG4790), SctS (COG4794), SctT (COG4791), SctU (COG4792), SctV (COG4789), SctW (COG6017), SycN (COG6023), TyeA (COG6024), YlqH (COG2257), YopE (COG6025), YopH (COG5599), YopP (COG6026), YopR (COG6028), YopT (COG6029), YscB (COG6020), YscE (COG6019), YscG (COG6018), YscX (COG6022)

Pathway or system: Type III secretion system.
